Organism: Miscanthus sinensis
Source: MapMan bin assignment (PLAZA 5.0)

Subcomplex (6):
Misin03G132700, Misin04G157600, Misin16G228100, Misin17G241100, Misin18G236900, Misin19G265600

NSE1-NSE3-NSE4 subcomplex (17):
Misin07G483200, Misin18G192300, Misin08G094300, MisinT133900, Misin04G028400, Misin10G006100, MisinT134200, Misin03G018900, Misin15G015300, Misin01G003500, Misin09G007600, Misin13G182200, Misin07G073800, MisinT134000, Misin14G025800, Misin04G079400, Misin19G186100

NSE5-NSE6 subcomplex (4):
Misin07G065300, Misin08G066100, Misin05G005400, Misin05G003200

MapMan bin: DNA damage response > homologous recombination repair (HR) > Smc5-Smc6 complex
Identifier: 14.3.6
Parent bin: DNA damage response > homologous recombination repair (HR)
Child terms with annotated genes: DNA damage response > homologous recombination repair (HR) > Smc5-Smc6 complex > NSE2-SMC5-SMC6 subcomplex (6); DNA damage response > homologous recombination repair (HR) > Smc5-Smc6 complex > NSE1-NSE3-NSE4 subcomplex (17); DNA damage response > homologous recombination repair (HR) > Smc5-Smc6 complex > NSE5-NSE6 subcomplex (4)
